Organism: Trachymyrmex septentrionalis. Proteins placed by automatic annotation (unreviewed entries).

Member: carnitine O-palmitoyltransferase (EC 2.3.1.21). Genes: ALC56_03680 (A0A151JZG1)
  (R)-carnitine + hexadecanoyl-CoA = O-hexadecanoyl-(R)-carnitine + CoA [RHEA:12661]
Member: enoyl-CoA hydratase (EC 4.2.1.17); 3-hydroxyacyl-CoA dehydrogenase (EC 1.1.1.35); long-chain-3-hydroxyacyl-CoA dehydrogenase (EC 1.1.1.211). Genes: ALC56_01145 (A0A195FVV8)
  a (3S)-3-hydroxyacyl-CoA = a (2E)-enoyl-CoA + H2O [RHEA:16105]
  a (3S)-3-hydroxyacyl-CoA + NAD(+) = a 3-oxoacyl-CoA + NADH + H(+) [RHEA:22432]
  a 4-saturated-(3S)-3-hydroxyacyl-CoA = a (3E)-enoyl-CoA + H2O [RHEA:20724]
  (3S)-hydroxyhexadecanoyl-CoA + NAD(+) = 3-oxohexadecanoyl-CoA + NADH + H(+) [RHEA:31159]
  (3S)-hydroxydecanoyl-CoA + NAD(+) = 3-oxodecanoyl-CoA + NADH + H(+) [RHEA:31187]
  (3S)-hydroxyhexadecanoyl-CoA = (2E)-hexadecenoyl-CoA + H2O [RHEA:31163]
  (3S)-hydroxyoctanoyl-CoA + NAD(+) = 3-oxooctanoyl-CoA + NADH + H(+) [RHEA:31195]
  (3S)-hydroxyoctanoyl-CoA = (2E)-octenoyl-CoA + H2O [RHEA:31199]
  (3S)-3-hydroxydodecanoyl-CoA + NAD(+) = 3-oxododecanoyl-CoA + NADH + H(+) [RHEA:31179]
  (3S)-3-hydroxydodecanoyl-CoA = (2E)-dodecenoyl-CoA + H2O [RHEA:31075]
  (3S)-hydroxytetradecanoyl-CoA + NAD(+) = 3-oxotetradecanoyl-CoA + NADH + H(+) [RHEA:31167]
  1'-[1,2-di-(9Z,12Z-octadecadienoyl)-sn-glycero-3-phospho]-3'-[1-(9Z,12Z-octadecadienoyl)-sn-glycero-3-phospho]-glycerol + hexadecanoyl-CoA = 1'-[1,2-di-(9Z,12Z-octadecadienoyl)-sn-glycero-3-phospho]-3'-[1-(9Z,12Z-octadecadienoyl)-2-hexadecanoyl-sn-glycero-3-phospho]-glycerol + CoA [RHEA:43680]
  1'-[1,2-di-(9Z,12Z-octadecadienoyl)-sn-glycero-3-phospho]-3'-[1-(9Z,12Z-octadecadienoyl)-sn-glycero-3-phospho]-glycerol + (9Z,12Z)-octadecadienoyl-CoA = 1',3'-bis-[1,2-di-(9Z,12Z-octadecadienoyl)-sn-glycero-3-phospho]-glycerol + CoA [RHEA:43672]
  1'-[1,2-di-(9Z,12Z-octadecadienoyl)-sn-glycero-3-phospho]-3'-[1-(9Z,12Z-octadecadienoyl)-sn-glycero-3-phospho]-glycerol + (9Z)-octadecenoyl-CoA = 1'-[1,2-di-(9Z,12Z-octadecadienoyl)-sn-glycero-3-phospho]-3'-[1-(9Z,12Z-octadecadienoyl)-2-(9Z-octadecenoyl)-sn-glycero-3-phospho]-glycerol + CoA [RHEA:43676]
  a long-chain (3S)-3-hydroxy fatty acyl-CoA + NAD(+) = a long-chain 3-oxo-fatty acyl-CoA + NADH + H(+) [RHEA:52656]
Member. Genes: ALC56_14700 (A0A195ERN7), ALC56_04856 (A0A195FJW0)
  4,8-dimethylnonanoyl-CoA + (R)-carnitine = O-4,8-dimethylnonanoyl-(R)-carnitine + CoA [RHEA:44860]
Member. Genes: ALC56_11075 (A0A195F330)
  (3E,5Z)-octadienoyl-CoA = (2E,4E)-octadienoyl-CoA [RHEA:45244]
  (3E,5Z,8Z,11Z,14Z)-eicosapentaenoyl-CoA = (2E,4E,8Z,11Z,14Z)-eicosapentaenoyl-CoA [RHEA:45224]
Other members. Genes: ALC56_07997 (A0A195FBK8)

Pathway: fatty acid beta-oxidation (lipid metabolism) in Trachymyrmex septentrionalis.
